L-arginine degradation via ADI pathway in Gordonia jinghuaiqii

Class: Amino-acid degradation. Proteins placed by automatic annotation (unreviewed entries).

Sub-pathway: carbamoyl phosphate from L-arginine
Step 1 of 2: arginine deiminase (EC 3.5.3.6). Genes: arcA (H1R19_07215, A0A7D7LTA3)
  L-arginine + H2O = L-citrulline + NH4(+) [RHEA:19597]
